Organism: Alloalcanivorax dieselolei B5. Proteins placed by automatic annotation (unreviewed entries).

Sub-pathway: S-adenosyl-L-methionine from L-methionine
Step 1 of 1: methionine adenosyltransferase (EC 2.5.1.6). Genes: metK (B5T_00254, K0CAP1)
  L-methionine + ATP + H2O = S-adenosyl-L-methionine + phosphate + diphosphate [RHEA:21080]

Pathway: S-adenosyl-L-methionine biosynthesis (amino-acid biosynthesis) in Alloalcanivorax dieselolei B5.
